Organism: Kluyveromyces dobzhanskii CBS 2104. Proteins placed by automatic annotation (unreviewed entries).

Sub-pathway: 5-phospho-alpha-D-ribose 1-diphosphate from D-ribose 5-phosphate (route I)
Step 1 of 1: ribose-phosphate diphosphokinase (EC 2.7.6.1). Genes: KLDO_g465 (A0A0A8KZH3), KLDO_g1140 (A0A0A8L3R6), KLDO_g3267 (A0A0A8L7X8), KLDO_g4713 (A0A0A8LC49)
  D-ribose 5-phosphate + ATP = 5-phospho-alpha-D-ribose 1-diphosphate + AMP + H(+) [RHEA:15609]

Pathway: 5-phospho-alpha-D-ribose 1-diphosphate biosynthesis (metabolic intermediate biosynthesis) in Kluyveromyces dobzhanskii CBS 2104.
